MapMan bin: Protein homeostasis > autophagy > phagophore expansion > ATG12-ATG5-ATG16 conjugation system > ubiquitin-fold protein (ATG12)
Species: Malus domestica
Database: MapMan bin assignment (PLAZA 5.0)
Identifier: 19.3.3.3.1
Parent bin: Protein homeostasis > autophagy > phagophore expansion > ATG12-ATG5-ATG16 conjugation system

Genes assigned to this bin (1):
- MD09G1183900
